1,6-anhydro-N-acetylmuramate degradation in Pseudomonas eucalypticola

Class: Amino-sugar metabolism. Proteins placed by automatic annotation (unreviewed entries).

Member: anhydro-N-acetylmuramic acid kinase (EC 2.7.1.170). Genes: anmK (HWQ56_26030, A0A7D5H6T1)
  1,6-anhydro-N-acetyl-beta-muramate + ATP + H2O = N-acetyl-D-muramate 6-phosphate + ADP + H(+) [RHEA:24952]
